Organism: Desulforamulus hydrothermalis Lam5 = DSM 18033. Proteins placed by automatic annotation (unreviewed entries).

Sub-pathway: 7,8-dihydroneopterin triphosphate from GTP
Step 1 of 1: GTP cyclohydrolase I (EC 3.5.4.16). Genes: folE (DESHY_110061, K8DX41)
  GTP + H2O = 7,8-dihydroneopterin 3'-triphosphate + formate + H(+) [RHEA:17473]

Pathway: 7,8-dihydroneopterin triphosphate biosynthesis (cofactor biosynthesis) in Desulforamulus hydrothermalis Lam5 = DSM 18033.
